# Other types of O-glycan biosynthesis - Streptomyces drozdowiczii
KEGG pathway sdrz00514
Organism: Streptomyces drozdowiczii (Prokaryotes > Bacteria > Actinomycetota > Streptomyces)
Genes are placed on KEGG's reference pathway by orthology. The organism may not use every step.
Class: Metabolism > Glycan biosynthesis and metabolism

## Reactions
  Dolichyl phosphate D-mannose + [Protein]-L-serine <=> Dolichyl phosphate + G13027 (R07620, EC 2.4.1.109). Catalysed by dolichyl-phosphate-mannose-protein mannosyltransferase: NEH16_18835.
